A KEGG organism pathway
Organism: Saccharolobus caldissimus (Prokaryotes > Archaea > Thermoproteota > Saccharolobus)
Genes are placed on KEGG's reference pathway by orthology. The organism may not use every step.
Only part of this genome's gene assignments is listed here.

[Genes]
  SACC_29470: malate dehydrogenase [K00027; EC 1.1.1.38]
  cydA (SACC_16890): cytochrome ubiquinol oxidase subunit I [K00425; EC 7.1.1.7]
  SACC_13330: acetyl-CoA acetyltransferase [K00626; EC 2.3.1.9]
  SACC_13340: acetyl-CoA acetyltransferase [K00626; EC 2.3.1.9]
  SACC_14420: acetyl-CoA acetyltransferase [K00626; EC 2.3.1.9]
  SACC_19140: acetyl-CoA acetyltransferase [K00626; EC 2.3.1.9]
  SACC_22910: acetyl-CoA acetyltransferase [K00626; EC 2.3.1.9]
  SACC_29410: acetyl-CoA acetyltransferase [K00626; EC 2.3.1.9]
  SACC_10810: CoA ester lyase [K01644; EC 4.1.3.34]
  SACC_02770: type I glutamate--ammonia ligase [K01915; EC 6.3.1.2]
  SACC_18540: glutamine synthetase [K01915; EC 6.3.1.2]
  SACC_22210: glutamate--ammonia ligase [K01915; EC 6.3.1.2]
  SACC_01270: hypothetical protein [K05966; EC 2.4.2.52]
  SACC_19750: archaeal flagellin FlaB [K07325]
  SACC_19790: archaeal flagellar protein FlaH [K07331]

This pathway is Two-component system - Saccharolobus caldissimus.
KEGG pathway scas02020
Class: Environmental Information Processing > Signal transduction

Two-component signal transduction systems enable bacteria to sense, respond, and adapt to changes in their environment or in their intracellular state. Each two-component system consists of a sensor protein-histidine kinase (HK) and a response regulator (RR). In the prototypical two-component pathway, the sensor HK phosphorylates its own conserved His residue in response to a signal(s) in the environment. Subsequently, the phosphoryl group of HK is transferred onto a specific Asp residue on the RR. The activated RR can then effect changes in cellular physiology, often by regulating gene expression. Two-component pathways thus often enable cells to sense and respond to stimuli by inducing changes in transcription.
